# Secondary bile acid biosynthesis - Arcobacter venerupis
KEGG pathway avp00121
Organism: Arcobacter venerupis (Prokaryotes > Bacteria > Campylobacterota > Arcobacter)
Projected from a reference pathway through KEGG orthologs, so not all of it need apply to this organism.
Class: Metabolism > Lipid metabolism

The secondary bile acids are derived from the primary bile acids by the enzymatic action of intestinal bacteria through the process of deconjugation and dehydroxylation. The secondary bile acids in humans include deoxycholic acid and lithocholic acid, formed from the 7alpha-dehydroxylation of cholic acid and chenodeoxycholic acid, respectively.

Genes:
  AVENP_2042: short-chain dehydrogenase/reductase [K00076; EC 1.1.1.159]
